A KEGG organism pathway
Organism: Schaalia meyeri (Prokaryotes > Bacteria > Actinomycetota > Schaalia)
Genes are placed on KEGG's reference pathway by orthology. The organism may not use every step.

[Reactions]
- Lactosylceramide => Glucosylceramide. Lactosylceramide + H2O <=> Glucosylceramide + D-Galactose (R03355, EC 3.2.1.23). Catalysed by beta-galactosidase: ADJ76_00520, ADJ76_06880.
- Gangliotriaosylceramide-II3 sulfate => Lactosylceramide sulfate. Gangliotriaosylceramide-II3 sulfate + H2O <=> Lactosylceramide sulfate + N-Acetyl-D-galactosamine (R12963, EC 3.2.1.52). Catalysed by hexosaminidase: ADJ76_01185.
- GM4 => Galactosylceramide. Galactosylceramide + N-Acetylneuraminate <=> GM4 + H2O (R04018, EC 3.2.1.18). Catalysed by sialidase-1: ADJ76_01845.
- Globoside => alpha-D-Galactosyl-(1->4)-beta-D-galactosyl-(1->4)-beta-D-glucosyl-(1<->1)-ceramide. alpha-D-Galactosyl-(1->4)-beta-D-galactosyl-(1->4)-beta-D-glucosyl-(1<->1)-ceramide + N-Acetyl-D-galactosamine <=> Globoside + H2O (R04184, EC 3.2.1.52). Catalysed by hexosaminidase: ADJ76_01185.
- N-Acetyl-D-galactosaminyl-(N-acetylneuraminyl)-D-galactosyl-D-glucosylceramide => GM3. N-Acetyl-D-galactosaminyl-(N-acetylneuraminyl)-D-galactosyl-D-glucosylceramide + H2O <=> GM3 + N-Acetyl-D-galactosamine (R04586, EC 3.2.1.52). Catalysed by hexosaminidase: ADJ76_01185.
- GM3 => Lactosylceramide. Lactosylceramide + N-Acetylneuraminate <=> GM3 + H2O (R03491, EC 3.2.1.18). Catalysed by sialidase-1: ADJ76_01845.
- GA2 => Lactosylceramide. GA2 + H2O <=> Lactosylceramide + N-Acetyl-D-galactosamine (R03492, EC 3.2.1.52). Catalysed by hexosaminidase: ADJ76_01185.

This pathway is Sphingolipid metabolism - Schaalia meyeri.
KEGG pathway amy00600
Class: Metabolism > Lipid metabolism
